L-valine biosynthesis in Vagococcus teuberi

Class: Amino-acid biosynthesis. Proteins placed by automatic annotation (unreviewed entries).

Sub-pathway: L-valine from pyruvate
Step 1 of 4: acetolactate synthase (EC 2.2.1.6). Genes: BHY08_09750 (A0A1J0A811), BHY08_09745 (A0A1J0A831)
  2 pyruvate + H(+) = (2S)-2-acetolactate + CO2 [RHEA:25249]
Step 2 of 4: ketol-acid reductoisomerase (NADP(+)) (EC 1.1.1.86); ketol-acid reductoisomerase [NAD(P)(+)] (EC 1.1.1.383). Genes: ilvC (BHY08_09740, A0A1J0A7Z8)
  (2R)-2,3-dihydroxy-3-methylbutanoate + NADP(+) = (2S)-2-acetolactate + NADPH + H(+) [RHEA:22068]
  (2R,3R)-2,3-dihydroxy-3-methylpentanoate + NADP(+) = (S)-2-ethyl-2-hydroxy-3-oxobutanoate + NADPH + H(+) [RHEA:13493]
Step 3 of 4: dihydroxy-acid dehydratase (EC 4.2.1.9). Genes: ilvD (BHY08_09755, A0A1J0A820)
  (2R,3R)-2,3-dihydroxy-3-methylpentanoate = (S)-3-methyl-2-oxopentanoate + H2O [RHEA:27694]
  (2R)-2,3-dihydroxy-3-methylbutanoate = 3-methyl-2-oxobutanoate + H2O [RHEA:24809]
Step 4 of 4: branched-chain-amino-acid transaminase (EC 2.6.1.42). Genes: BHY08_02270 (A0A1J0A4B5)
  L-valine + 2-oxoglutarate = 3-methyl-2-oxobutanoate + L-glutamate [RHEA:24813]
  L-isoleucine + 2-oxoglutarate = (S)-3-methyl-2-oxopentanoate + L-glutamate [RHEA:24801]
  L-leucine + 2-oxoglutarate = 4-methyl-2-oxopentanoate + L-glutamate [RHEA:18321]
